Organism: Calamus simplicifolius
Source: MapMan bin assignment (PLAZA 5.0)

Genes assigned to this bin (1):
- CALSI_Maker00014010

MapMan bin: Photosynthesis > photophosphorylation > chlororespiration > NADH dehydrogenase-like (NDH) complex > assembly and maintenance > assembly factor (NDF5)
Identifier: 1.1.8.1.6.7
Parent bin: Photosynthesis > photophosphorylation > chlororespiration > NADH dehydrogenase-like (NDH) complex > assembly and maintenance
